# Novobiocin biosynthesis - Actinomyces sp. Chiba101
KEGG pathway actc00401
Organism: Actinomyces sp. Chiba101 (Prokaryotes > Bacteria > Actinomycetota > Actinomyces)
The steps and any description are KEGG's general ones. This genome's genes are matched to them by orthology.
Class: Metabolism > Biosynthesis of other secondary metabolites

[Reactions]
* L-Tyrosine <=> 3-(4-Hydroxyphenyl)pyruvate. L-Tyrosine + 2-Oxoglutarate <=> 3-(4-Hydroxyphenyl)pyruvate + L-Glutamate (R00734, EC 2.6.1.1, 2.6.1.9). Catalysed by aspartate aminotransferase: CHIBA101_0558; histidinol-phosphate aminotransferase: CHIBA101_0047, CHIBA101_1012.
* Prephenate => 3-(4-Hydroxyphenyl)pyruvate. Prephenate + NAD+ <=> 3-(4-Hydroxyphenyl)pyruvate + CO2 + NADH + H+ (R01728, EC 1.3.1.12). Catalysed by prephenate dehydrogenase: CHIBA101_1212.
